(S)-3-hydroxy-3-methylglutaryl-CoA degradation in Simiduia aestuariiviva

Class: Metabolic intermediate metabolism. Proteins placed by automatic annotation (unreviewed entries).

Sub-pathway: acetoacetate from (S)-3-hydroxy-3-methylglutaryl-CoA
Step 1 of 1: hydroxymethylglutaryl-CoA lyase (EC 4.1.3.4). Genes: FHS30_000181 (A0A839UNP7)
  (3S)-3-hydroxy-3-methylglutaryl-CoA = acetoacetate + acetyl-CoA [RHEA:24404]
